L-leucine biosynthesis in Streptomyces himalayensis subsp. aureolus

Class: Amino-acid biosynthesis. Proteins placed by automatic annotation (unreviewed entries).

Sub-pathway: L-leucine from 3-methyl-2-oxobutanoate
Step 1 of 4: 2-isopropylmalate synthase (EC 2.3.3.13). Genes: leuA (H1V43_38680, A0A7W2D9J1)
  3-methyl-2-oxobutanoate + acetyl-CoA + H2O = (2S)-2-isopropylmalate + CoA + H(+) [RHEA:21524]
Step 2 of 4: 3-isopropylmalate dehydratase (EC 4.2.1.33). Genes: leuD (H1V43_27460, A0A7W2D5A4), leuC (H1V43_27465, A0A7W2D5B9)
  (2R,3S)-3-isopropylmalate = (2S)-2-isopropylmalate [RHEA:32287]
Step 3 of 4: 3-isopropylmalate dehydrogenase (EC 1.1.1.85). Genes: leuB (H1V43_33325, A0A7W2D7C3)
  (2R,3S)-3-isopropylmalate + NAD(+) = 4-methyl-2-oxopentanoate + CO2 + NADH [RHEA:32271]
Step 4 of 4: branched-chain-amino-acid transaminase (EC 2.6.1.42). Genes: H1V43_33320 (A0A7W2D7D1)
  L-valine + 2-oxoglutarate = 3-methyl-2-oxobutanoate + L-glutamate [RHEA:24813]
  L-isoleucine + 2-oxoglutarate = (S)-3-methyl-2-oxopentanoate + L-glutamate [RHEA:24801]
  L-leucine + 2-oxoglutarate = 4-methyl-2-oxopentanoate + L-glutamate [RHEA:18321]
